Organism: Lactuca sativa
Source: MapMan bin assignment (PLAZA 5.0)

Genes assigned to this bin (1):
- Lsat_1_v5_gn_4_41921

MapMan bin: Phytohormone action > gibberellin > biosynthesis > ent-kaurene oxidase
Identifier: 11.6.1.3
Parent bin: Phytohormone action > gibberellin > biosynthesis
